One subsystem of AGORA2 Bifidobacterium breve ACS 071 V Sch8b, a genome-scale metabolic model of Bifidobacterium breve ACS 071 V Sch8b, version 2.01: 18 reactions and 22 genes.

- L-aspartate + H2O + O2 → Hydrogen peroxide + Ammonium + Oxaloacetate in the cytosol. L-aspartate oxidase (EC 1.4.3.16), encoded by HMPREF9228_RS03155 or WP_014483620.1. MetaNetX MNXR81763.
- L-aspartate + Fumarate → H+ + Iminoaspartate + Succinate in the cytosol. L-aspartate oxidase (EC 1.4.3.16), no gene assigned.
- Dihydroxyacetone phosphate + Iminoaspartate → 2 H2O + phosphate + quinolinate(2-) in the cytosol. quinolinate synthase (EC 4.1.99.-), encoded by 866777.3.636.peg. MetaNetX MNXR84092.
- 2 H+ + 5-Phospho-alpha-D-ribose 1-diphosphate + quinolinate(2-) → CO2 + Nicotinate D-ribonucleotide + Diphosphate in the cytosol. Nicotinate-Nucleotide Diphosphorylase (Carboxylating) (EC 2.4.2.19), encoded by 866777.3.638.peg. Rhea 12736; KEGG R03348; MetaNetX MNXR101980.
- ATP + H+ + Nicotinate D-ribonucleotide → Deamino-NAD+ + Diphosphate in the cytosol. Nicotinate-Nucleotide Adenylyltransferase (EC 2.7.7.1, 2.7.7.18), encoded by 866777.3.1113_4.peg. Rhea 22863; KEGG R03005; MetaNetX MNXR101978.
- ATP + Deamino-NAD+ + Ammonium → AMP + H+ + NAD+ + Diphosphate in the cytosol. NAD synthase (nh3) (EC 6.3.1.5, 6.3.5.1), encoded by 866777.3.1042.peg. Rhea 21191; KEGG R00189; MetaNetX MNXR101897.
- ATP + Deamino-NAD+ + L-glutamine + H2O → AMP + L-glutamate + H+ + NAD+ + Diphosphate in the cytosol. NAD Synthase (Glutamine-Hydrolysing) (EC 6.3.5.1), encoded by HMPREF9228_RS05150 or WP_014484011.1. Rhea 24387; KEGG R00257; MetaNetX MNXR97678.
- 5,6-Dimethylbenzimidazole + Nicotinate D-ribonucleotide → N1-(5-Phospho-alpha-D-ribosyl)-5,6-dimethylbenzimidazole + H+ + Nicotinate in the cytosol. Nicotinate-nucleotide dimethylbenzimidazole phosphoribosyltransferase (EC 2.4.2.21), no gene assigned. MetaNetX MNXR3837.
- H+ + Nicotinate + 5-Phospho-alpha-D-ribose 1-diphosphate → Nicotinate D-ribonucleotide + Diphosphate in the cytosol. NAPRTase (EC 2.4.2.11), encoded by HMPREF9228_RS02000 or WP_014483477.1. MetaNetX MNXR101910.
- H2O + Nicotinate D-ribonucleotide → Nicotinate D-ribonucleoside + phosphate in the cytosol. Nicotinate D-Ribonucleotide Phosphohydrolase (EC 3.1.3.-, 3.1.3.5), encoded by HMPREF9228_RS02505. Rhea 30938; KEGG R03346; MetaNetX MNXR102027.
- L-aspartate + O2 → Hydrogen peroxide + H+ + Iminoaspartate in the cytosol. L-aspartate oxidase (EC 1.4.3.16), encoded by 866777.3.637.peg. MetaNetX MNXR81767.
- ATP + NAD+ → ADP + H+ + NADP+ in the cytosol. NAD Kinase (EC 2.7.1.23), encoded by WP_014483921.1 or HMPREF9228_RS05585. Rhea 18632; KEGG R00104; MetaNetX MNXR101882.
- dTTP + NAD+ → dTDP + H+ + NADP+ in the cytosol. NAD kinase (dTTP) (EC 2.7.1.23), encoded by WP_014483921.1 or HMPREF9228_RS05585. MetaNetX MNXR94325.
- ATP + H+ + NMN → NAD+ + Diphosphate in the cytosol. nicotinamide-nucleotide adenylyltransferase (EC 2.7.7.1, 2.7.7.18), encoded by HMPREF9228_RS05525. Rhea 21363; KEGG R00137; MetaNetX MNXR95841.
- ADP + H+ + NMN → ATP + N-Ribosylnicotinamide in the cytosol. NMN phosphatase (EC 3.1.3.2), encoded by HMPREF9228_RS08010. MetaNetX MNXR4644.
- H2O + Nicotinamide → Nicotinate + Ammonium in the cytosol. nicotinamidase (EC 3.5.1.19), encoded by WP_014483819.1 or HMPREF9228_RS04755. MetaNetX MNXR83458.
- NAD+ + NADPH ⇌ NADH + NADP+ in the cytosol. NAD(P) transhydrogenase (B-specific) (EC 1.6.1.1), encoded by (HMPREF9228_RS04525 or HMPREF9228_RS04520) or (WP_003829268.1 or HMPREF9228_RS04515). MetaNetX MNXR3771.
- 2 H+ [extracellular space] + NADH [cytosol] + NADP+ [cytosol] → 2 H+ [cytosol] + NAD+ [cytosol] + NADPH [cytosol]. NAD(P) transhydrogenase (EC 1.6.1.1), encoded by (WP_003829268.1 or HMPREF9228_RS04515) and (HMPREF9228_RS04520 or HMPREF9228_RS04525). MetaNetX MNXR5035.

Genes: HMPREF9228_RS03155, WP_014483620.1, 866777.3.637.peg, WP_014483921.1, HMPREF9228_RS05585, 866777.3.1042.peg, HMPREF9228_RS05150, WP_014484011.1, HMPREF9228_RS02000, WP_014483477.1, HMPREF9228_RS05525, HMPREF9228_RS08010, WP_014483819.1, HMPREF9228_RS04755, 866777.3.1113_4.peg, 866777.3.638.peg, HMPREF9228_RS02505, 866777.3.636.peg, HMPREF9228_RS04525, HMPREF9228_RS04520, WP_003829268.1, HMPREF9228_RS04515

Subsystem: NAD metabolism